Organism: Halomonas fontilapidosi. Proteins placed by automatic annotation (unreviewed entries).

Sub-pathway: L-tryptophan from chorismate
Step 1 of 5: anthranilate synthase (EC 4.1.3.27). Genes: trpE (FHR95_002368, A0A7W5DLQ1)
  chorismate + L-glutamine = anthranilate + pyruvate + L-glutamate + H(+) [RHEA:21732]
Step 2 of 5: anthranilate phosphoribosyltransferase (EC 2.4.2.18). Genes: trpD (FHR95_002370, A0A7W5DKX9)
  N-(5-phospho-beta-D-ribosyl)anthranilate + diphosphate = 5-phospho-alpha-D-ribose 1-diphosphate + anthranilate [RHEA:11768]
Step 3 of 5: phosphoribosylanthranilate isomerase (EC 5.3.1.24). Genes: trpF (FHR95_000450, A0A7W5DHV3)
  N-(5-phospho-beta-D-ribosyl)anthranilate = 1-(2-carboxyphenylamino)-1-deoxy-D-ribulose 5-phosphate [RHEA:21540]
Step 4 of 5: indole-3-glycerol-phosphate synthase (EC 4.1.1.48). Genes: trpC (FHR95_002371, A0A7W5DKV3)
  1-(2-carboxyphenylamino)-1-deoxy-D-ribulose 5-phosphate + H(+) = (1S,2R)-1-C-(indol-3-yl)glycerol 3-phosphate + CO2 + H2O [RHEA:23476]
Step 5 of 5: tryptophan synthase (EC 4.2.1.20). Genes: trpA (FHR95_000448, A0A7W5DH97), trpB (FHR95_000449, A0A7W5DI06), trpB (FHR95_001772, A0A7W5DJV0)
  (1S,2R)-1-C-(indol-3-yl)glycerol 3-phosphate + L-serine = D-glyceraldehyde 3-phosphate + L-tryptophan + H2O [RHEA:10532]

Pathway: L-tryptophan biosynthesis (amino-acid biosynthesis) in Halomonas fontilapidosi.
